L-valine biosynthesis in Sphingomonas paeninsulae

Class: Amino-acid biosynthesis. Proteins placed by automatic annotation (unreviewed entries).

Sub-pathway: L-valine from pyruvate
Step 1 of 4: acetolactate synthase (EC 2.2.1.6). Genes: D3Y57_19780 (A0A494TPM9), ilvN (D3Y57_19775, A0A494TRM2)
  2 pyruvate + H(+) = (2S)-2-acetolactate + CO2 [RHEA:25249]
Step 2 of 4: ketol-acid reductoisomerase (NADP(+)) (EC 1.1.1.86); ketol-acid reductoisomerase [NAD(P)(+)] (EC 1.1.1.383). Genes: ilvC (D3Y57_19770, A0A494TJR3)
  (2R)-2,3-dihydroxy-3-methylbutanoate + NADP(+) = (2S)-2-acetolactate + NADPH + H(+) [RHEA:22068]
  (2R,3R)-2,3-dihydroxy-3-methylpentanoate + NADP(+) = (S)-2-ethyl-2-hydroxy-3-oxobutanoate + NADPH + H(+) [RHEA:13493]
Step 3 of 4: dihydroxy-acid dehydratase (EC 4.2.1.9). Genes: ilvD (D3Y57_18475, A0A494TM58)
  (2R,3R)-2,3-dihydroxy-3-methylpentanoate = (S)-3-methyl-2-oxopentanoate + H2O [RHEA:27694]
  (2R)-2,3-dihydroxy-3-methylbutanoate = 3-methyl-2-oxobutanoate + H2O [RHEA:24809]
Step 4 of 4: branched-chain-amino-acid transaminase (EC 2.6.1.42). Genes: D3Y57_08205 (A0A494TJM9)
  L-leucine + 2-oxoglutarate = 4-methyl-2-oxopentanoate + L-glutamate [RHEA:18321]
  L-valine + 2-oxoglutarate = 3-methyl-2-oxobutanoate + L-glutamate [RHEA:24813]
  L-isoleucine + 2-oxoglutarate = (S)-3-methyl-2-oxopentanoate + L-glutamate [RHEA:24801]
